Fatty acid biosynthesis in Grimontia hollisae CIP 101886

Class: Lipid metabolism. Proteins placed by automatic annotation (unreviewed entries).

Member: enoyl-[acyl-carrier-protein] reductase (NADH) (EC 1.3.1.9); trans-2-enoyl-CoA reductase (NAD(+)) (EC 1.3.1.44). Genes: fabV (VHA_001413, D0I6P4)
  a 2,3-saturated acyl-[ACP] + NAD(+) = a (2E)-enoyl-[ACP] + NADH + H(+) [RHEA:10240]
  a 2,3-saturated acyl-CoA + NAD(+) = a (2E)-enoyl-CoA + NADH + H(+) [RHEA:18177]
Member: beta-ketoacyl-[acyl-carrier-protein] synthase III (EC 2.3.1.180). Genes: fabH (VHA_002779, D0IAK2), fabH (VHA_003032, D0IBA5)
  malonyl-[ACP] + acetyl-CoA + H(+) = 3-oxobutanoyl-[ACP] + CO2 + CoA [RHEA:12080]
Member: 3-hydroxyacyl-[acyl-carrier-protein] dehydratase (EC 4.2.1.59). Genes: VHA_002754 (D0IAH7)
  a (3R)-hydroxyacyl-[ACP] = a (2E)-enoyl-[ACP] + H2O [RHEA:13097]
Member: 3-oxoacyl-[acyl-carrier-protein] reductase (EC 1.1.1.100). Genes: VHA_003030 (D0IBA3)
  a (3R)-hydroxyacyl-[ACP] + NADP(+) = a 3-oxoacyl-[ACP] + NADPH + H(+) [RHEA:17397]
Member: beta-ketoacyl-[acyl-carrier-protein] synthase I (EC 2.3.1.41). Genes: VHA_003327 (D0IC48)
  a fatty acyl-[ACP] + malonyl-[ACP] + H(+) = a 3-oxoacyl-[ACP] + holo-[ACP] + CO2 [RHEA:22836]
  (3Z)-decenoyl-[ACP] + malonyl-[ACP] + H(+) = 3-oxo-(5Z)-dodecenoyl-[ACP] + holo-[ACP] + CO2 [RHEA:54940]
Member: beta-ketoacyl-[acyl-carrier-protein] synthase I (EC 2.3.1.41); beta-ketoacyl-[acyl-carrier-protein] synthase II (EC 2.3.1.179). Genes: VHA_003028 (D0IBA1)
  a fatty acyl-[ACP] + malonyl-[ACP] + H(+) = a 3-oxoacyl-[ACP] + holo-[ACP] + CO2 [RHEA:22836]
  (9Z)-hexadecenoyl-[ACP] + malonyl-[ACP] + H(+) = 3-oxo-(11Z)-octadecenoyl-[ACP] + holo-[ACP] + CO2 [RHEA:55040]
Other members. Genes: VHA_000252 (D0I3D9), VHA_002364 (D0I927), acpP (VHA_003029, D0IBA2)
